Organism: Homo sapiens

Predicted complexes listed under this subunit:
1. ZNF92, ZNF169, [this subunit] [hu.MAP3]
2. SKAP2, CRAT, RGS3, [this subunit] [hu.MAP2]

Subunit: RBAK